Pyridoxine 5'-phosphate biosynthesis in Malikia spinosa

Class: Cofactor biosynthesis. Proteins placed by automatic annotation (unreviewed entries).

Sub-pathway: pyridoxine 5'-phosphate from D-erythrose 4-phosphate
Step 3 of 5: phosphoserine transaminase (EC 2.6.1.52). Genes: serC (C6P61_06810, A0A2S9KFW8)
  O-phospho-L-serine + 2-oxoglutarate = 3-phosphooxypyruvate + L-glutamate [RHEA:14329]
  4-(phosphooxy)-L-threonine + 2-oxoglutarate = (R)-3-hydroxy-2-oxo-4-phosphooxybutanoate + L-glutamate [RHEA:16573]
Step 5 of 5: pyridoxine 5'-phosphate synthase (EC 2.6.99.2). Genes: pdxJ (C6P61_05315, A0A2S9KH76)
  3-amino-2-oxopropyl phosphate + 1-deoxy-D-xylulose 5-phosphate = pyridoxine 5'-phosphate + phosphate + 2 H2O + H(+) [RHEA:15265]
